# Photosynthesis > photophosphorylation > photosystem I > PS-I complex > component PsaD

Organism: Sorghum bicolor
Source: MapMan bin assignment (PLAZA 5.0)

Genes assigned to this bin (1):
- LOC110431678 (photosystem I reaction center subunit II, chloroplastic-like)

Identifier: 1.1.4.2.4
Parent bin: Photosynthesis > photophosphorylation > photosystem I > PS-I complex
